Protein lipoylation via exogenous pathway in Sarcoptes scabiei

Class: Protein modification. Proteins placed by automatic annotation (unreviewed entries).

Other members. Genes: SSS_9184 (A0A834RAH0)
